Protein homeostasis > ubiquitin-proteasome system > ubiquitin-fold protein deconjugation > ubiquitin deconjugation > UBP deubiquitinase activities
Brassica napus, MapMan bin assignment (PLAZA 5.0)

Identifier: 19.2.3.1.1
Parent bin: Protein homeostasis > ubiquitin-proteasome system > ubiquitin-fold protein deconjugation > ubiquitin deconjugation
Child terms with annotated genes: Protein homeostasis > ubiquitin-proteasome system > ubiquitin-fold protein deconjugation > ubiquitin deconjugation > UBP deubiquitinase activities > deubiquitinase (UBP1-2) (6); Protein homeostasis > ubiquitin-proteasome system > ubiquitin-fold protein deconjugation > ubiquitin deconjugation > UBP deubiquitinase activities > deubiquitinase (UBP25) (2); Protein homeostasis > ubiquitin-proteasome system > ubiquitin-fold protein deconjugation > ubiquitin deconjugation > UBP deubiquitinase activities > deubiquitinase (UBP26) (4); Protein homeostasis > ubiquitin-proteasome system > ubiquitin-fold protein deconjugation > ubiquitin deconjugation > UBP deubiquitinase activities > deubiquitinase (UBP27) (2); Protein homeostasis > ubiquitin-proteasome system > ubiquitin-fold protein deconjugation > ubiquitin deconjugation > UBP deubiquitinase activities > deubiquitinase (UBP3-4) (7); Protein homeostasis > ubiquitin-proteasome system > ubiquitin-fold protein deconjugation > ubiquitin deconjugation > UBP deubiquitinase activities > deubiquitinase (UBP5/8-11) (16); Protein homeostasis > ubiquitin-proteasome system > ubiquitin-fold protein deconjugation > ubiquitin deconjugation > UBP deubiquitinase activities > deubiquitinase (UBP6-7) (5); Protein homeostasis > ubiquitin-proteasome system > ubiquitin-fold protein deconjugation > ubiquitin deconjugation > UBP deubiquitinase activities > deubiquitinase (UBP12-13) (9); Protein homeostasis > ubiquitin-proteasome system > ubiquitin-fold protein deconjugation > ubiquitin deconjugation > UBP deubiquitinase activities > deubiquitinase (UBP15-21) (16); Protein homeostasis > ubiquitin-proteasome system > ubiquitin-fold protein deconjugation > ubiquitin deconjugation > UBP deubiquitinase activities > deubiquitinase (UBP22) (2); Protein homeostasis > ubiquitin-proteasome system > ubiquitin-fold protein deconjugation > ubiquitin deconjugation > UBP deubiquitinase activities > deubiquitinase (UBP23) (6); Protein homeostasis > ubiquitin-proteasome system > ubiquitin-fold protein deconjugation > ubiquitin deconjugation > UBP deubiquitinase activities > deubiquitinase (UBP24) (6)

Protein homeostasis > ubiquitin-proteasome system > ubiquitin-fold protein deconjugation > ubiquitin deconjugation > UBP deubiquitinase activities > deubiquitinase (UBP1-2) (6):
A05p12820, A08p36670, A09p67710, C04p16750, C08p01540, C08p52040

Protein homeostasis > ubiquitin-proteasome system > ubiquitin-fold protein deconjugation > ubiquitin deconjugation > UBP deubiquitinase activities > deubiquitinase (UBP25) (2):
- C03p46950
- C05p52940

Protein homeostasis > ubiquitin-proteasome system > ubiquitin-fold protein deconjugation > ubiquitin deconjugation > UBP deubiquitinase activities > deubiquitinase (UBP26) (4):
C08p24600, A06p18130, C03p65460, A06p28290

Protein homeostasis > ubiquitin-proteasome system > ubiquitin-fold protein deconjugation > ubiquitin deconjugation > UBP deubiquitinase activities > deubiquitinase (UBP27) (2):
A08p23610, C03p77810

Protein homeostasis > ubiquitin-proteasome system > ubiquitin-fold protein deconjugation > ubiquitin deconjugation > UBP deubiquitinase activities > deubiquitinase (UBP3-4) (7):
A09p57650, C01p00920, C03p78500, C08p40850, A01p00810, A08p23240, C03p79230

Protein homeostasis > ubiquitin-proteasome system > ubiquitin-fold protein deconjugation > ubiquitin deconjugation > UBP deubiquitinase activities > deubiquitinase (UBP5/8-11) (16):
C05p38200 C04p64810 A03p10540 A05p24520 C03p12130 C04p64820 A04p27300 A04p27290 A09p33500 C05p32320 A04p31280 A03p29030 C09p54650 A10p18710 C04p68670 C03p35090

Protein homeostasis > ubiquitin-proteasome system > ubiquitin-fold protein deconjugation > ubiquitin deconjugation > UBP deubiquitinase activities > deubiquitinase (UBP6-7) (5):
- C01p50000
- C06p06860
- A08p02550
- C03p90260
- A06p02300

Protein homeostasis > ubiquitin-proteasome system > ubiquitin-fold protein deconjugation > ubiquitin deconjugation > UBP deubiquitinase activities > deubiquitinase (UBP12-13) (9):
A03p02770 A03p37340 A05p37460 A10p29790 C02p02760 C03p03190 C03p45340 C05p56030 C09p70170

Protein homeostasis > ubiquitin-proteasome system > ubiquitin-fold protein deconjugation > ubiquitin deconjugation > UBP deubiquitinase activities > deubiquitinase (UBP15-21) (16):
- A01p06590
- A01p15920
- A03p55380
- A04p18980
- A06p13010
- A06p32280
- A08p31140
- A09p56150
- C01p07270
- C01p19890
- C03p60630
- C04p54230
- C05p15470
- C07p53660
- C08p17710
- C08p39120

Protein homeostasis > ubiquitin-proteasome system > ubiquitin-fold protein deconjugation > ubiquitin deconjugation > UBP deubiquitinase activities > deubiquitinase (UBP22) (2):
A02p00670, C02p04670

Protein homeostasis > ubiquitin-proteasome system > ubiquitin-fold protein deconjugation > ubiquitin deconjugation > UBP deubiquitinase activities > deubiquitinase (UBP23) (6):
- A02p08070
- A03p12460
- A10p16190
- C02p13720
- C03p14670
- C09p49800

Protein homeostasis > ubiquitin-proteasome system > ubiquitin-fold protein deconjugation > ubiquitin deconjugation > UBP deubiquitinase activities > deubiquitinase (UBP24) (6):
- A01p07290
- A03p60400
- A08p19030
- C01p08050
- C03p88460
- C07p58270
